Organism: Physcomitrium patens
Source: MapMan bin assignment (PLAZA 5.0)

Genes assigned to this bin (1):
- LOC112289739 (primase-helicase Twinkle, chloroplastic/mitochondrial)

MapMan bin: Cell cycle organisation > organellar DNA replication > DNA primase and helicase (TWINKLE)
Identifier: 13.5.2
Parent bin: Cell cycle organisation > organellar DNA replication
